Pathway: Lysine biosynthesis - Thermobifida fusca
KEGG pathway tfu00300
Organism: Thermobifida fusca (Prokaryotes > Bacteria > Actinomycetota > Thermobifida)
Projected from a reference pathway through KEGG orthologs, so not all of it need apply to this organism.
Class: Metabolism > Amino acid metabolism

Lysine biosynthesis, succinyl-DAP pathway, aspartate => lysine (module M00016, complete in this genome):
Step 1: L-Aspartate => 4-Phospho-L-aspartate. ATP + L-Aspartate <=> ADP + 4-Phospho-L-aspartate (R00480, EC 2.7.2.4). Catalysed by aspartate kinase: Tfu_0043.
Step 2: 4-Phospho-L-aspartate => L-Aspartate 4-semialdehyde. L-Aspartate 4-semialdehyde + Orthophosphate + NADP+ <=> 4-Phospho-L-aspartate + NADPH + H+ (R02291, EC 1.2.1.11). Catalysed by aspartate-semialdehyde dehydrogenase: Tfu_0042.
Step 3: L-Aspartate 4-semialdehyde => (2S,4S)-4-Hydroxy-2,3,4,5-tetrahydrodipicolinate. L-Aspartate 4-semialdehyde + Pyruvate <=> (2S,4S)-4-Hydroxy-2,3,4,5-tetrahydrodipicolinate + H2O (R10147, EC 4.3.3.7). Catalysed by 4-hydroxy-tetrahydrodipicolinate synthase: Tfu_0791, Tfu_1715.
Step 4: (2S,4S)-4-Hydroxy-2,3,4,5-tetrahydrodipicolinate => 2,3,4,5-Tetrahydrodipicolinate. 2,3,4,5-Tetrahydrodipicolinate + NAD+ + H2O <=> (2S,4S)-4-Hydroxy-2,3,4,5-tetrahydrodipicolinate + NADH + H+ (R04198, EC 1.17.1.8). Catalysed by 4-hydroxy-tetrahydrodipicolinate reductase: Tfu_0786. Alternatively: 2,3,4,5-Tetrahydrodipicolinate + NADP+ + H2O <=> (2S,4S)-4-Hydroxy-2,3,4,5-tetrahydrodipicolinate + NADPH + H+ (R04199, EC 1.17.1.8). Catalysed by 4-hydroxy-tetrahydrodipicolinate reductase: Tfu_0786.
Step 5: 2,3,4,5-Tetrahydrodipicolinate => N-Succinyl-2-L-amino-6-oxoheptanedioate. Succinyl-CoA + 2,3,4,5-Tetrahydrodipicolinate + H2O <=> CoA + N-Succinyl-2-L-amino-6-oxoheptanedioate (R04365, EC 2.3.1.117). Catalysed by 2,3,4,5-tetrahydropyridine-2,6-dicarboxylate N-succinyltransferase: Tfu_0494.
Step 6: N-Succinyl-2-L-amino-6-oxoheptanedioate <=> N-Succinyl-LL-2,6-diaminoheptanedioate. N-Succinyl-LL-2,6-diaminoheptanedioate + 2-Oxoglutarate <=> N-Succinyl-2-L-amino-6-oxoheptanedioate + L-Glutamate (R04475, EC 2.6.1.17). Catalysed by acetylornithine/N-succinyldiaminopimelate aminotransferase: Tfu_2054; N-succinyldiaminopimelate aminotransferase: Tfu_0568.
Step 7: N-Succinyl-LL-2,6-diaminoheptanedioate => LL-2,6-Diaminoheptanedioate. N-Succinyl-LL-2,6-diaminoheptanedioate + H2O <=> Succinate + LL-2,6-Diaminoheptanedioate (R02734, EC 3.5.1.18). Catalysed by succinyl-diaminopimelate desuccinylase: Tfu_0495.
Step 8: LL-2,6-Diaminoheptanedioate <=> meso-2,6-Diaminoheptanedioate (R02735, EC 5.1.1.7). Catalysed by diaminopimelate epimerase: Tfu_0816.
Step 9: meso-2,6-Diaminoheptanedioate => L-Lysine. meso-2,6-Diaminoheptanedioate <=> L-Lysine + CO2 (R00451, EC 4.1.1.20). Catalysed by diaminopimelate decarboxylase: Tfu_2425.

Further reactions:
* 2-Oxoadipate <=> L-2-Aminoadipate. L-2-Aminoadipate + 2-Oxoglutarate <=> 2-Oxoadipate + L-Glutamate (R01939, EC 2.6.1.39). Catalysed by 2-aminoadipate transaminase: Tfu_1641.
* meso-2,6-Diaminoheptanedioate => UDP-N-acetylmuramoyl-L-alanyl-gamma-D-glutamyl-meso-2,6-diaminopimelate. ATP + UDP-N-acetylmuramoyl-L-alanyl-D-glutamate + meso-2,6-Diaminoheptanedioate <=> ADP + Orthophosphate + UDP-N-acetylmuramoyl-L-alanyl-gamma-D-glutamyl-meso-2,6-diaminopimelate (R02788, EC 6.3.2.13). Catalysed by UDP-N-acetylmuramoyl-L-alanyl-D-glutamate--2,6-diaminopimelate ligase: Tfu_1105.
* UDP-N-acetylmuramoyl-L-alanyl-gamma-D-glutamyl-meso-2,6-diaminopimelate => UDP-N-acetylmuramoyl-L-alanyl-D-glutamyl-6-carboxy-L-lysyl-D-alanyl-D-alanine. ATP + UDP-N-acetylmuramoyl-L-alanyl-gamma-D-glutamyl-meso-2,6-diaminopimelate + D-Alanyl-D-alanine <=> ADP + Orthophosphate + UDP-N-acetylmuramoyl-L-alanyl-D-glutamyl-6-carboxy-L-lysyl-D-alanyl-D-alanine (R04617, EC 6.3.2.10). Catalysed by UDP-N-acetylmuramoyl-tripeptide--D-alanyl-D-alanine ligase: Tfu_1106.
* L-Homoserine <=> L-Aspartate 4-semialdehyde. L-Homoserine + NAD+ <=> L-Aspartate 4-semialdehyde + NADH + H+ (R01773, EC 1.1.1.3). Catalysed by homoserine dehydrogenase: Tfu_2424.
* L-Homoserine <=> L-Aspartate 4-semialdehyde. L-Homoserine + NADP+ <=> L-Aspartate 4-semialdehyde + NADPH + H+ (R01775, EC 1.1.1.3). Catalysed by homoserine dehydrogenase: Tfu_2424.

Modules complete in this genome:
* Lysine biosynthesis, succinyl-DAP pathway, aspartate => lysine (M00016)
